Organism: Mus musculus (translated from human by orthology)

Regulation collected from pathway and interaction resources:
1. Ctnnb1 (Catenin beta-1) induces transcription of [this gene product] [Pavlidis2021; PMID 23417899]
2. Lef1 (Lymphoid enhancer-binding factor 1) induces transcription of [this gene product] [Pavlidis2021; PMID 23417899]
3. Pou5f1 (POU domain, class 5, transcription factor 1) induces transcription of [this gene product] [ExTRI, NTNU.Curated, Pavlidis2021; PMID 23417899]

Target: Mesp1
Identifier: P97309
Protein name: Mesoderm posterior protein 1